Organism: Vibrio vulnificus CMCP6. Proteins placed by automatic annotation (unreviewed entries).

Sub-pathway: uracil from uridine (phosphorylase route)
Step 1 of 1: uridine phosphorylase (EC 2.4.2.3); pyrimidine-nucleoside phosphorylase (EC 2.4.2.2). Genes: udp (VV1_2064, A0A3Q0L4Y9)
  uridine + phosphate = alpha-D-ribose 1-phosphate + uracil [RHEA:24388]

Sub-pathway: UMP from uracil
Step 1 of 1: uracil phosphoribosyltransferase (EC 2.4.2.9). Genes: upp (VV1_1901, A0A3Q0L4K7)
  UMP + diphosphate = 5-phospho-alpha-D-ribose 1-diphosphate + uracil [RHEA:13017]

Pathway: UMP biosynthesis via salvage pathway (pyrimidine metabolism) in Vibrio vulnificus CMCP6.
